Organism: Drosophila simulans. Proteins placed by automatic annotation (unreviewed entries).

Other members. Genes: Dsim\GD19451 (Dsim_GD19451, B4R0B3)

Pathway: FMN biosynthesis (cofactor biosynthesis) in Drosophila simulans.
